A KEGG organism pathway
Organism: Cebidichthys violaceus (monkeyface prickleback) (Eukaryotes > Animals > Fishes > other Teleostei)
The steps and any description are KEGG's general ones. This genome's genes are matched to them by orthology.

Genes
- 137873651: AMP deaminase 2-like isoform X1 [K01490; EC 3.5.4.6]
- 137881016: AMP deaminase 3-like isoform X1 [K01490; EC 3.5.4.6]
- ampd3a (137887675): (RefSeq) AMP deaminase 3 isoform X1 [K01490; EC 3.5.4.6]
- ampd2b (137889238): (RefSeq) AMP deaminase 2 isoform X1 [K01490; EC 3.5.4.6]
- ampd1 (137889835): (RefSeq) AMP deaminase 1 isoform X1 [K01490; EC 3.5.4.6]
- atp1a3a (137872571): (RefSeq) sodium\/potassium-transporting ATPase subunit alpha-3a [K01539; EC 7.2.2.13]
- 137878879: sodium\/potassium-transporting ATPase subunit alpha-1 [K01539; EC 7.2.2.13]
- 137879152: sodium\/potassium-transporting ATPase subunit alpha-1 [K01539; EC 7.2.2.13]
- atp1a2a (137890608): (RefSeq) sodium\/potassium-transporting ATPase subunit alpha-2 isoform X1 [K01539; EC 7.2.2.13]
- atp1a3b (137890854): (RefSeq) sodium\/potassium-transporting ATPase subunit alpha-3b isoform X1 [K01539; EC 7.2.2.13]
- atp1b3a (137865967): sodium/potassium-transporting ATPase subunit beta [K01540]
- atp1b1b (137868117): sodium/potassium-transporting ATPase subunit beta [K01540]
- atp1b2a (137874362): sodium/potassium-transporting ATPase subunit beta [K01540]
- atp1b4 (137875659): sodium/potassium-transporting ATPase subunit beta [K01540]
- atp1b2b (137876573): sodium/potassium-transporting ATPase subunit beta [K01540]
- atp1b1a (137883723): sodium/potassium-transporting ATPase subunit beta [K01540]
- 137872927: gamma-enolase [K01689; EC 4.2.1.11]
- eno1b (137873742): (RefSeq) enolase 1b, (alpha) [K01689; EC 4.2.1.11]
- eno3 (137874384): (RefSeq) beta-enolase [K01689; EC 4.2.1.11]
- eno1a (137889010): (RefSeq) enolase 1a, (alpha) isoform X1 [K01689; EC 4.2.1.11]
- 137891411: gamma-enolase-like [K01689; EC 4.2.1.11]
- fmn2a (137879390): formin 2 [K02184]
- daam2 (137877690): dishevelled associated activator of morphogenesis [K04512]
- daam1a (137877823): dishevelled associated activator of morphogenesis [K04512]
- 137882277: dishevelled associated activator of morphogenesis [K04512]
- thbs4a (137866870): thrombospondin 2/3/4/5 [K04659]
- thbs4b (137869356): thrombospondin 2/3/4/5 [K04659]
- thbs2a (137882115): thrombospondin 2/3/4/5 [K04659]
- thbs3a (137887057): thrombospondin 2/3/4/5 [K04659]
- comp (137890717): thrombospondin 2/3/4/5 [K04659]
- 137892029: thrombospondin 2/3/4/5 [K04659]
- dcn (137877450): decorin [K04660]
- lama2 (137871393): laminin, alpha 1/2 [K05637]
- lama1 (137892144): laminin, alpha 1/2 [K05637]
- 137866809: actin, cytoplasmic [K05692]
- actb2 (137878229): actin, cytoplasmic 2 [K05692]
- actb1 (137892363): actin, cytoplasmic 1 [K05692]
- 137866018: fibronectin 1 [K05717]
- fn1b (137887698): fibronectin 1 [K05717]
- itgb1a (137871730): integrin beta 1 [K05719]
- 137890618: integrin beta 1 [K05719]
- myl1 (137866654): myosin light chain 1 [K05738]
- diaph1 (137875949): diaphanous 1 [K05740]
- diaph2 (137875674): diaphanous 2 [K05741]
- 137887360: diaphanous 3 [K05745]
- tnnc1a (137886903): troponin C, slow skeletal and cardiac muscles [K05865]
- 137889297: troponin C, slow skeletal and cardiac muscles [K05865]
- sptan1 (137868797): spectrin alpha, non-erythrocytic (fodrin) [K06114]
- 137866691: spectrin beta chain, non-erythrocytic 1-like isoform X1 [K06115]
- sptbn5 (137892238): spectrin beta chain, non-erythrocytic 5 [K06115]
- col1a2 (137872695): collagen type I alpha [K06236]
- col1a1a (137888223): collagen type I alpha [K06236]
- col4a2 (137868259): collagen type IV alpha [K06237]
- col4a1 (137868260): collagen type IV alpha [K06237]
- col4a4 (137868269): collagen type IV alpha [K06237]
- col4a6 (137870695): collagen type IV alpha [K06237]
- col4a5 (137870696): collagen type IV alpha [K06237]
- col4a3 (137888112): collagen type IV alpha [K06237]
- 137892581: collagen type IV alpha [K06237]
- 137892772: collagen type IV alpha [K06237]
- col6a1 (137865973): collagen type VI alpha [K06238]
- 137866995: collagen type VI alpha [K06238]
- col6a4a (137873385): collagen type VI alpha [K06238]
- 137880234: collagen type VI alpha [K06238]
- col6a3 (137883610): collagen type VI alpha [K06238]
- 137883632: collagen type VI alpha [K06238]
- col6a2 (137892499): collagen type VI alpha [K06238]
- 137887188: agrin [K06254]
- hspg2 (137889177): basement membrane-specific heparan sulfate proteoglycan core protein [K06255]
- tln1 (137872255): talin [K06271]
- tln2b (137880991): talin [K06271]
- tln2a (137887315): talin [K06271]
- zyx (137890909): zyxin [K06273]
- itga1 (137869365): integrin alpha 1 [K06480]
- itga2.2 (137867094): integrin alpha 2 [K06481]
- 137884038: integrin alpha 3 [K06482]
- itga4 (137891842): integrin alpha 4 [K06483]
- 137873585: integrin alpha 5 [K06484]
- itga5 (137889392): integrin alpha 5 [K06484]
- itgav (137889719): integrin alpha V [K06487]
- itgb3a (137878236): integrin beta 3 [K06493]
- itga7 (137873869): integrin alpha 7 [K06583]
- itga8 (137891413): integrin alpha 8 [K06584]
- itga9 (137882400): integrin alpha 9 [K06585]
- itga10 (137891479): integrin alpha 10 [K06586]
- itga11b (137881240): integrin alpha 11 [K06587]
- 137882146: integrin alpha 11 [K06587]
- itgb5 (137890096): integrin beta 5 [K06588]
- itgb6 (137887760): integrin beta 6 [K06589]
- itgb8 (137866552): integrin beta 8 [K06591]
- fbn1 (137888783): fibrillin 1 [K06825]
- nid2a (137878893): nidogen (entactin) [K06826]
- nid1a (137883683): nidogen (entactin) [K06826]
- 137884778: nidogen (entactin) [K06826]
- dsg2.1 (137870457): desmoglein 2 [K07597]
- dsg2l (137892663): desmoglein 2 [K07597]
- dsc2l (137892710): desmocollin 2 [K07601]
- 137866100: vimentin [K07606]
- vimr2 (137875991): vimentin [K07606]
- 137866773: desmin [K07610]
- desmb (137878839): desmin [K07610]
- lmnb1 (137869020): lamin B [K07611]
- lmnb2 (137870458): lamin B [K07611]
- bgnb (137889454): biglycan [K08118]
- col9a2 (137872648): collagen type IX alpha [K08131]
- col9a1b (137877781): collagen type IX alpha [K08131]
- col9a1a (137885305): collagen type IX alpha [K08131]
- col9a3 (137886957): collagen type IX alpha [K08131]
- col9a1c (137888033): collagen type IX alpha [K08131]
- capn3a (137877599): (RefSeq) calpain-3 isoform X1 [K08573; EC 3.4.22.54]
- ank2b (137874787): ankyrin-2 [K09255]
- 137879462: ankyrin-3 [K09259]
- csrp1b (137873983): cysteine and glycine-rich protein [K09377]
- csrp2 (137877252): cysteine and glycine-rich protein [K09377]
- csrp3 (137887394): cysteine and glycine-rich protein [K09377]
- 137889717: cysteine and glycine-rich protein [K09377]
- 137882471: junction plakoglobin [K10056]
- jupa (137886545): junction plakoglobin [K10056]
- myl2b (137877512): myosin regulatory light chain 2 [K10351]
- myl2a (137879424): myosin regulatory light chain 2 [K10351]
- 137883975: myosin-11-like [K10352]
- 137885331: myosin-10-like isoform X1 [K10352]
- myh9a (137885504): myosin-9a [K10352]
- capzb (137873673): F-actin-capping protein subunit beta [K10365]
- dmd (137878849): dystrophin [K10366]
- tmod1 (137884740): tropomodulin [K10370]
- tmod2 (137887505): tropomodulin [K10370]
- tnnt1 (137878262): troponin T, slow skeletal muscle [K10372]
- tpm2 (137872254): tropomyosin 1 [K10373]
- tpm1 (137881638): tropomyosin 1 [K10373]
- 137887327: tropomyosin 1 [K10373]
- 137866088: tropomyosin 4 [K10375]
- tpm4a (137870233): tropomyosin 4 [K10375]
- pleca (137872903): plectin [K10388]
- 137887227: plectin [K10388]
- trim54 (137870994): tripartite motif-containing protein 54 [K10653]
- trim63b (137883618): (RefSeq) E3 ubiquitin-protein ligase TRIM63 [K10655; EC 2.3.2.27]
- tnnc2.2 (137888977): troponin C, skeletal muscle [K12042]
- tnnc2.1 (137889228): troponin C, skeletal muscle [K12042]
- 137880960: troponin I, fast skeletal muscle-like [K12043]
- 137886324: troponin I, fast skeletal muscle-like isoform X1 [K12043]
- 137873981: troponin T, cardiac muscle [K12045]
- tnnt2e (137877135): troponin T, cardiac muscle [K12045]
- tnnt2c (137877363): troponin T, cardiac muscle [K12045]
- tnnt2d (137880922): troponin T, cardiac muscle [K12045]
- tnnt3a (137881911): troponin T, fast skeletal muscle [K12046]
- 137886314: troponin T, fast skeletal muscle [K12046]
- actc1a (137870925): actin, alpha cardiac muscle [K12314]
- 137877776: actin, alpha cardiac muscle [K12314]
- 137880427: actin, alpha cardiac muscle [K12314]
- acta1a (137885316): actin, alpha cardiac muscle [K12314]
- acta1b (137887755): actin, alpha cardiac muscle [K12314]
- mybpc1 (137877423): myosin-binding protein C, slow-type [K12557]
- mybpc2a (137885572): myosin-binding protein C, fast-type [K12558]
- sgcd (137876830): delta-sarcoglycan [K12563]
- sgcg (137870574): gamma-sarcoglycan [K12564]
- sgcb (137883822): beta-sarcoglycan [K12566]
- ttn.2 (137891467): (RefSeq) titin isoform X1 [K12567; EC 2.7.11.1]
- 137891531: titin-like [K12567; EC 2.7.11.1]
- mybpc3 (137887570): myosin-binding protein C, cardiac-type [K12568]
- si:ch211-150o23.2 (137889154): emerin [K12569]
- emd (137889512): emerin [K12569]
- pkp2 (137888070): plakophilin 2 [K12642]
- myl13 (137892648): myosin light chain 3 [K12749]
- 137868665: myosin light chain 4 [K12750]
- myl9b (137879620): myosin regulatory light chain 9 [K12755]
- mylpfa (137885670): fast skeletal myosin light chain 2 [K12758]
- elna (137872273): elastin [K14211]
- fhl1a (137875630): four and a half LIM domains protein 1 [K14365]
- 137876538: four and a half LIM domains protein 1 [K14365]
- fhl2a (137868297): four and a half LIM domains protein 2 [K14380]
- sdc3 (137886274): syndecan 3 [K16337]
- sdc4 (137880598): syndecan 4 [K16338]
- 137892300: syndecan 4 [K16338]
- thbs1b (137870916): thrombospondin 1 [K16857]
- 137880414: thrombospondin 1 [K16857]
- fbln1 (137870659): fibulin-1 [K17307]
- 137877041: fibulin-1-like [K17307]
- 137886938: fibulin-2-like [K17307]
- obscna (137870282): (RefSeq) obscurin [K17531; EC 2.7.11.1]
- obscnb (137892459): (RefSeq) obscurin isoform X1 [K17531; EC 2.7.11.1]
- neb (137891955): nebulin [K18267]
- syne1b (137880246): nesprin-1 [K19326]
- syne1a (137882389): nesprin-1 [K19326]
- sun2 (137878088): SUN domain-containing protein 1/2 [K19347]
- sun1b (137878118): SUN domain-containing protein 1/2 [K19347]
- 137886728: SUN domain-containing protein 1/2 [K19347]
- lbr (137871137): (RefSeq) delta(14)-sterol reductase LBR [K19532; EC 1.3.1.70]
- pdlim5a (137867607): PDZ and LIM domain protein 5/6/7 [K19867]
- pdlim5b (137869069): PDZ and LIM domain protein 5/6/7 [K19867]
- pdlim7 (137875343): PDZ and LIM domain protein 5/6/7 [K19867]
- ldb3a (137890246): PDZ and LIM domain protein 5/6/7 [K19867]
- myot (137875180): myotilin [K19875]
- tcap (137878624): telethonin [K19879]
- zmp:0000000930 (137891449): telethonin [K19879]
- actn2b (137879341): actinin alpha 2/3 [K21073]
- actn3b (137885896): actinin alpha 2/3 [K21073]
- 137888448: ankyrin repeat domain-containing protein 1 [K21433]
- ankrd1a (137888456): ankyrin repeat domain-containing protein 1 [K21433]
- syne3 (137877721): nesprin-3 [K21761]
- mypn (137884514): myopalladin [K22028]
- lmod3 (137868439): leiomodin [K22030]
- lmod1b (137873909): leiomodin [K22030]
- lmod2a (137881616): leiomodin [K22030]
- lmod2b (137888082): leiomodin [K22030]
- sspn (137881059): sarcospan [K22194]
- fbn3 (137870277): fibrillin 2/3 [K23342]
- pdlim2 (137867462): PDZ and LIM domain protein 1/2/3/4 [K23353]
- pdlim1 (137884367): PDZ and LIM domain protein 1/2/3/4 [K23353]
- 137885231: PDZ and LIM domain protein 1/2/3/4 [K23353]
- pdlim4 (137890761): PDZ and LIM domain protein 1/2/3/4 [K23353]
- sptbn2 (137876562): spectrin beta, non-erythrocytic 2 [K23932]
- fmnl2a (137867126): formic-like protein [K23957]
- fmnl1a (137867961): formic-like protein [K23957]
- fmnl2b (137887276): formic-like protein [K23957]
- fmnl3 (137889839): formic-like protein [K23957]
- 137871376: inverted formin-2 [K23958]
- inf2 (137880297): inverted formin-2 [K23958]
- snta1 (137873919): alpha-syntrophin [K24063]
- sntb2 (137881018): beta-syntrophin [K24064]
- sntb1 (137890872): beta-syntrophin [K24064]
- 137874612: synaptopodin-2 [K24066]
- 137878442: myosin heavy chain, fast skeletal muscle-like [K24220]
- 137884020: myosin-1B-like [K24220]
- 137872854: four and a half LIM domains protein 3 [K24414]
- fhl3a (137891308): four and a half LIM domains protein 3 [K24414]
- mybphb (137873526): myosin-binding protein H [K24494]
- mybpha (137889793): myosin-binding protein H [K24494]
- myom1b (137871904): myomesin [K24495]
- myom2a (137885297): myomesin [K24495]
- myom2b (137887355): myomesin [K24495]
- myom3 (137890961): myomesin [K24495]
- myom1a (137892700): myomesin [K24495]
- 137872075: nebulette [K25865]
- dtna (137892579): dystrobrevin alpha [K26998]
- sgce (137872693): epsilon-sarcoglycan [K27061]
- xirp2b (137867547): xin actin-binding repeat-containing protein [K27381]
- xirp2a (137878844): xin actin-binding repeat-containing protein [K27381]
- xirp1 (137892431): xin actin-binding repeat-containing protein [K27381]
- ckmb (137874316): (RefSeq) creatine kinase, muscle b [K27382; EC 2.7.3.2]
- ckma (137880227): (RefSeq) creatine kinase, muscle a [K27382; EC 2.7.3.2]
- zgc:172076 (137885232): zgc:172076 [K27382; EC 2.7.3.2]
- 137873699: transmembrane protein 43 [K27488]

Name of this pathway: Cytoskeleton in muscle cells - Cebidichthys violaceus (monkeyface prickleback)
KEGG pathway cve04820
Class: Cellular Processes > Cell motility
